Organism: Allium sativum
Source: MapMan bin assignment (PLAZA 5.0)

Protein kinase (1):
Asa8G02768

Alpha-AURORA kinase activator (2):
Asa7G04924, Asa6G02482

SNARE vesicle fusion complex (15):
Asa2G00419, Asa2G02320, Asa2G03907, Asa3G02948, Asa3G04048, Asa4G01230, Asa4G03459, Asa5G00326, Asa5G00328, Asa6G02452, Asa6G03087, Asa6G03090, Asa7G07004, Asa7G07612, Asa8G05879

Assembly protein (4):
Asa3G02954 Asa6G03131 Asa7G00690 Asa8G05927

Maturation factor (1):
Asa4G03998

Phragmoplastin (4):
Asa7G03523, Asa6G00427, Asa7G02411, Asa3G04111

Phragmoplastin-interacting factor (3):
Asa0G01284, Asa2G05322, Asa2G05690

MapMan bin: Cell cycle organisation > cytokinesis > cell-plate formation
Identifier: 13.4.2
Parent bin: Cell cycle organisation > cytokinesis
Child terms with annotated genes: Cell cycle organisation > cytokinesis > cell-plate formation > protein kinase (alpha-AURORA/AUR) (1); Cell cycle organisation > cytokinesis > cell-plate formation > alpha-AURORA kinase activator (TPXL2/3) (2); Cell cycle organisation > cytokinesis > cell-plate formation > SNARE cell-plate vesicle fusion complex (15); Cell cycle organisation > cytokinesis > cell-plate formation > cell-plate-SNARE assembly protein (SEC11/KEULE) (4); Cell cycle organisation > cytokinesis > cell-plate formation > cell plate maturation factor (AIR9) (1); Cell cycle organisation > cytokinesis > cell-plate formation > phragmoplastin (DRP1) (4); Cell cycle organisation > cytokinesis > cell-plate formation > phragmoplastin-interacting factor (PHIP1) (3)
